EMBL GEMs Geobacter sulfurreducens PCA: Transport, Outer Membrane
Organism: Geobacter sulfurreducens PCA
23 reactions and 6 genes.
The model file names no subsystems; reactions are grouped by the subsystem or pathway that their identifiers have in BiGG, VMH, KEGG or MetaCyc, so a group may be only a fragment of its pathway.

1. 2-oxobutanoate transport via diffusion (extracellular to periplasm) (2OBUTtex)
   2-Oxobutanoate [extracellular space] ⇌ 2-Oxobutanoate [periplasm]
   Genes: NP_951419.1 or NP_952795.1

2. 3-methylbutanoic acid transport via diffusion (extracellular to periplasm) (3MBtex)
   3-Methylbutanoic acid [extracellular space] ⇌ 3-Methylbutanoic acid [periplasm]
   Genes: NP_951419.1 or NP_952795.1

3. 3OXOADPt LPAREN ex RPAREN (3OXOADPt_ex)
   3-Oxoadipate [extracellular space] ⇌ 3-Oxoadipate [periplasm]

4. 4-hydroxybenzaldehyde transport via diffusion (extracellular to periplasm) (4HBALDtex)
   4-Hydroxybenzaldehyde [extracellular space] ⇌ 4-Hydroxybenzaldehyde [periplasm]
   Genes: NP_951419.1 or NP_952795.1

5. 4-Hydroxybenzoate transport (extracellular) (4HBZtex)
   4-Hydroxybenzoate [extracellular space] ⇌ 4-Hydroxybenzoate [periplasm]
   Genes: NP_951419.1 or NP_952795.1

6. Arsenate transporter (extracellular to periplasm) (ASO4tex)
   Arsenate [extracellular space] ⇌ Arsenate [periplasm]
   Genes: NP_951419.1 or NP_952795.1

7. Butanol transport via diffusion (extracellular to periplasm) (BTOHtex)
   Butanol [extracellular space] ⇌ Butanol [periplasm]
   Genes: NP_951419.1 or NP_952795.1

8. Benzaldehyde transport via diffusion (Extra-organism to periplasm) (BZALtex)
   Benzaldehyde [periplasm] ⇌ Benzaldehyde [extracellular space]
   Genes: NP_951419.1 or NP_952795.1

9. Benzoate transport via diffusion (extracellular to periplasm) (BZtex)
   Benzoate [extracellular space] ⇌ Benzoate [periplasm]
   Genes: NP_951419.1 or NP_952795.1

10. Cromate transport via diffusion (extracellular to periplasm) (CRO4tex)
   Chromate [extracellular space] ⇌ Chromate [periplasm]
   Genes: NP_951419.1 or NP_952795.1

11. Fe-enterobactin transport via ton system (extracellular) (FEENTERtonex)
   Fe-enterobactin [extracellular space] + H+ [periplasm] → H+ [cytosol] + Fe-enterobactin [periplasm]

12. Guanine transport via diffusion (extracellular to periplasm) (GUAtex)
   Guanine [extracellular space] ⇌ Guanine [periplasm]
   Genes: NP_951419.1 or NP_952795.1

13. 4-hydroxyphenylacetate transport via diffusion (extracellular to periplasm) (HPAtex)
   4-Hydroxyphenylacetate [extracellular space] ⇌ 4-Hydroxyphenylacetate [periplasm]

14. Isobutyrate transport via diffusion (extracellular to periplasm) (IBTtex)
   Isobutyrate [extracellular space] ⇌ Isobutyrate [periplasm]
   Genes: NP_951419.1 or NP_952795.1

15. Nitrogen exchange, diffusion (extra-organism to periplasm) (N2tex)
   Nitrogen [extracellular space] ⇌ Nitrogen [periplasm]
   Genes: NP_951419.1 or NP_952795.1

16. Oxalate:Formate antiporter (extracellular to periplasm) (OXFOtex)
   Oxalate [extracellular space] ⇌ Oxalate [periplasm]
   Genes: NP_951419.1 or NP_952795.1

17. Propanol transport via diffusion (extracellular to periplasm) (PPOHtex)
   1-Propanol [extracellular space] ⇌ 1-Propanol [periplasm]
   Genes: NP_951419.1 or NP_952795.1

18. Salmochelin S4 Fe III transport via ton system extracellular (SALCHS4FEtonex)
   H+ [periplasm] + Salmochelin-S4-Fe-III [extracellular space] → H+ [cytosol] + Salmochelin-S4-Fe-III [periplasm]

19. Toluene  outer membrane porin transport (TOLtex)
   Toluene [extracellular space] ⇌ Toluene [periplasm]
   Genes: NP_951419.1 or NP_952795.1

20. Novobiocin transport via diffusion (extracellular to periplasm) (NOVBCNtex)
   Novobiocin [extracellular space] ⇌ Novobiocin [periplasm]
   Genes: none (spontaneous)

21. Novobiocin transport via TolC system (NOVBCNtpp)
   H+ [periplasm] + Novobiocin [periplasm] → H+ [cytosol] + Novobiocin [extracellular space]
   Genes: (NP_952533.1 and NP_953741.1 and NP_953742.1) or (NP_952533.1 and NP_953742.1 and NP_953826.1)

22. Rifampin transport via diffusion (extracellular to periplasm) (RFAMPtex)
   Rifampin [extracellular space] ⇌ Rifampin [periplasm]
   Genes: none (spontaneous)

23. Rifampin transport via TolC system (RFAMPtpp)
   H+ [periplasm] + Rifampin [periplasm] → H+ [cytosol] + Rifampin [extracellular space]
   Genes: (NP_952533.1 and NP_953741.1 and NP_953742.1) or (NP_952533.1 and NP_953742.1 and NP_953826.1)